# Porphyrin metabolism - Corynebacterium ureicelerivorans
KEGG pathway cuv00860
Organism: Corynebacterium ureicelerivorans (Prokaryotes > Bacteria > Actinomycetota > Corynebacterium)
Projected from a reference pathway through KEGG orthologs, so not all of it need apply to this organism.
Class: Metabolism > Metabolism of cofactors and vitamins

## Heme biosynthesis, bacteria, glutamyl-tRNA => coproporphyrin III => heme (module M00926, complete in this genome)
Step 1: L-Glutamyl-tRNA(Glu) => (S)-4-Amino-5-oxopentanoate. L-Glutamyl-tRNA(Glu) + NADPH + H+ <=> (S)-4-Amino-5-oxopentanoate + tRNA(Glu) + NADP+ (R04109, EC 1.2.1.70). Catalysed by glutamyl-tRNA reductase: CUREI_01075.
Step 2: (S)-4-Amino-5-oxopentanoate => 5-Aminolevulinate. 5-Aminolevulinate <=> (S)-4-Amino-5-oxopentanoate (R02272, EC 5.4.3.8). Catalysed by glutamate-1-semialdehyde 2,1-aminomutase: CUREI_01140.
Step 3: 5-Aminolevulinate => Porphobilinogen. 2 5-Aminolevulinate <=> Porphobilinogen + 2 H2O (R00036, EC 4.2.1.24). Catalysed by porphobilinogen synthase: CUREI_01090.
Step 4: Porphobilinogen => Hydroxymethylbilane. 4 Porphobilinogen + H2O <=> Hydroxymethylbilane + 4 Ammonia (R00084, EC 2.5.1.61). Catalysed by hydroxymethylbilane synthase: CUREI_01080.
Step 5: Hydroxymethylbilane => Uroporphyrinogen III. Hydroxymethylbilane <=> Uroporphyrinogen III + H2O (R03165, EC 4.2.1.75). Catalysed by uroporphyrinogen III methyltransferase / synthase: CUREI_01085.
Step 6: Uroporphyrinogen III => Coproporphyrinogen III. Uroporphyrinogen III <=> Coproporphyrinogen III + 4 CO2 (R03197, EC 4.1.1.37). Catalysed by uroporphyrinogen decarboxylase: CUREI_01110.
Step 7: Coproporphyrinogen III => Coproporphyrin III. Coproporphyrinogen III + 3 Oxygen <=> Coproporphyrin III + 3 Hydrogen peroxide (R04178, EC 1.3.3.15). Catalysed by protoporphyrinogen/coproporphyrinogen III oxidase: CUREI_01115.
Step 8: Coproporphyrin III => Fe-coproporphyrin III. Fe-coproporphyrin III + 2 H+ <=> Coproporphyrin III + Fe2+ (R11329, EC 4.99.1.9). Catalysed by protoporphyrin/coproporphyrin ferrochelatase: CUREI_06270.
Step 9: Fe-coproporphyrin III => Heme. Fe-coproporphyrin III + 2 Hydrogen peroxide <=> Heme + 2 CO2 + 4 H2O (R11522, EC 1.3.98.5). Catalysed by hydrogen peroxide-dependent heme synthase: CUREI_06920.

## Heme biosynthesis, plants and bacteria, glutamate => heme (module M00121, partly present)
Step 1: L-Glutamate => L-Glutamyl-tRNA(Glu). tRNA(Glu) + L-Glutamate + ATP <=> L-Glutamyl-tRNA(Glu) + Diphosphate + AMP (R05578, EC 6.1.1.17). Catalysed by glutamyl-tRNA synthetase: CUREI_00545, CUREI_05385.
Step 2: L-Glutamyl-tRNA(Glu) => (S)-4-Amino-5-oxopentanoate. Reaction R04109 (CUREI_01075), as in step 1 of module M00926.
Step 3: (S)-4-Amino-5-oxopentanoate => 5-Aminolevulinate. Reaction R02272 (CUREI_01140), as in step 2 of module M00926.
Step 4: 5-Aminolevulinate => Porphobilinogen. Reaction R00036 (CUREI_01090), as in step 3 of module M00926.
Step 5: Porphobilinogen => Hydroxymethylbilane. Reaction R00084 (CUREI_01080), as in step 4 of module M00926.
Step 6: Hydroxymethylbilane => Uroporphyrinogen III. Reaction R03165 (CUREI_01085), as in step 5 of module M00926.
Step 7: Uroporphyrinogen III => Coproporphyrinogen III. Reaction R03197 (CUREI_01110), as in step 6 of module M00926.
Step 8: Coproporphyrinogen III => Protoporphyrinogen IX. Reaction R03220 or R06895. No gene is listed for this step.
Step 9: Protoporphyrinogen IX => Protoporphyrin. Protoporphyrinogen IX + 3 Oxygen <=> Protoporphyrin + 3 Hydrogen peroxide (R03222, EC 1.3.3.4). Catalysed by protoporphyrinogen/coproporphyrinogen III oxidase: CUREI_01115.
Step 10: Protoporphyrin => Heme. Protoporphyrin + Fe2+ <=> Heme + 2 H+ (R00310, EC 4.98.1.1). Catalysed by protoporphyrin/coproporphyrin ferrochelatase: CUREI_06270.

## Further reactions
Uroporphyrinogen III => Precorrin 2. 2 S-Adenosyl-L-methionine + Uroporphyrinogen III <=> 2 S-Adenosyl-L-homocysteine + Precorrin 2 (R03194, EC 2.1.1.107). Catalysed by uroporphyrinogen III methyltransferase / synthase: CUREI_01085.
Dimethylbenzimidazole => N1-(5-Phospho-alpha-D-ribosyl)-5,6-dimethylbenzimidazole. Nicotinate D-ribonucleotide + Dimethylbenzimidazole <=> Nicotinate + N1-(5-Phospho-alpha-D-ribosyl)-5,6-dimethylbenzimidazole + H+ (R04148, EC 2.4.2.21). Catalysed by nicotinate-nucleotide--dimethylbenzimidazole phosphoribosyltransferase: CUREI_08085.
N1-(5-Phospho-alpha-D-ribosyl)-5,6-dimethylbenzimidazole => alpha-Ribazole. N1-(5-Phospho-alpha-D-ribosyl)-5,6-dimethylbenzimidazole + H2O <=> alpha-Ribazole + Orthophosphate (R04594, EC 3.1.3.73). Catalysed by ribonuclease H / adenosylcobalamin/alpha-ribazole phosphatase: CUREI_08240.
Uroporphyrinogen I => Coproporphyrinogen I. Uroporphyrinogen I <=> Coproporphyrinogen I + 4 CO2 (R04972, EC 4.1.1.37). Catalysed by uroporphyrinogen decarboxylase: CUREI_01110.
Protoporphyrin => Magnesium protoporphyrin. ATP + Protoporphyrin + Magnesium cation + H2O <=> ADP + Orthophosphate + Magnesium protoporphyrin + 2 H+ (R03877, EC 6.6.1.1). Catalysed by magnesium chelatase subunit I: CUREI_04490.
Fe2+ => Fe3+. Oxygen + 4 Fe2+ + 4 H+ <=> 4 Fe3+ + 2 H2O (R00078, EC 1.16.3.1). Catalysed by multicopper oxidase: CUREI_10640.
Heme => Heme O. Heme + H2O + trans,trans-Farnesyl diphosphate <=> Heme O + Diphosphate (R07411, EC 2.5.1.141). Catalysed by heme o synthase: CUREI_06400.
Heme O => Heme A. Heme O + H2O + 2 Acceptor <=> Heme A + 2 Reduced acceptor (R07412, EC 1.17.99.9). Catalysed by heme a synthase: CUREI_06390.

## Modules complete in this genome
Heme biosynthesis, bacteria, glutamyl-tRNA => coproporphyrin III => heme (M00926)
